Aminobenzoate degradation - Rubinisphaera brasiliensis
KEGG pathway pbs00627
Organism: Rubinisphaera brasiliensis (Prokaryotes > Bacteria > Planctomycetota > Rubinisphaera)
Derived from the reference map by orthology, which does not show that the pathway is active here.
Class: Metabolism > Xenobiotics biodegradation and metabolism

## Reactions
  Benzoyl phosphate => Benzoate. Benzoyl phosphate + H2O <=> Benzoate + Orthophosphate (R01421, EC 3.6.1.7). Catalysed by acylphosphatase: Plabr_2274.
  Phenol => 4-Hydroxybenzoate. 4-Hydroxybenzoate <=> Phenol + CO2 (R01238, EC 4.1.1.61). Catalysed by flavin prenyltransferase: Plabr_2845.
